Lipopolysaccharide biosynthesis in Photobacterium lipolyticum

Class: Bacterial outer membrane biogenesis. Proteins placed by automatic annotation (unreviewed entries).

Member: 3-deoxy-8-phosphooctulonate synthase (EC 2.5.1.55). Genes: kdsA (C9I89_15325, A0A2T3MVS5)
  D-arabinose 5-phosphate + phosphoenolpyruvate + H2O = 3-deoxy-alpha-D-manno-2-octulosonate-8-phosphate + phosphate [RHEA:14053]
Member: Kdo2-lipid IVA acyltransferase (EC 2.3.1.241). Genes: lpxL (C9I89_13575, A0A2T3MWK8), lpxL (C9I89_05945, A0A2T3N1F6)
  an alpha-Kdo-(2->4)-alpha-Kdo-(2->6)-lipid IVA + a fatty acyl-[ACP] = an alpha-Kdo-(2->4)-alpha-Kdo-(2->6)-(acyl)-lipid IVA + holo-[ACP] [RHEA:69396]
Member: acyl-Kdo2-lipid IVA acyltransferase (EC 2.3.1.243). Genes: msbB (C9I89_11440, A0A2T3MY77)
  an alpha-Kdo-(2->4)-alpha-Kdo-(2->6)-(acyl)-lipid IVA + a fatty acyl-[ACP] = an alpha-Kdo-(2->4)-alpha-Kdo-(2->6)-lipid A + holo-[ACP] [RHEA:69400]
